Organism: Fictibacillus arsenicus. Proteins placed by automatic annotation (unreviewed entries).

Sub-pathway: L-homoserine from L-aspartate
Step 1 of 3: aspartate kinase (EC 2.7.2.4). Genes: ABE41_009985 (A0A1B1Z4I3), ABE41_014060 (A0A1B1Z6R6)
  L-aspartate + ATP = 4-phospho-L-aspartate + ADP [RHEA:23776]
Step 2 of 3: aspartate-semialdehyde dehydrogenase (EC 1.2.1.11). Genes: asd (ABE41_009980, A0A1B1Z4S8)
  L-aspartate 4-semialdehyde + phosphate + NADP(+) = 4-phospho-L-aspartate + NADPH + H(+) [RHEA:24284]
Step 3 of 3: homoserine dehydrogenase (EC 1.1.1.3). Genes: ABE41_004585 (A0A1B1Z1B0), ABE41_016020 (A0A1B1Z7R5)
  L-homoserine + NADP(+) = L-aspartate 4-semialdehyde + NADPH + H(+) [RHEA:15761]

Sub-pathway: L-methionine from L-homocysteine (MetH route)
Step 1 of 1: methionine synthase (EC 2.1.1.13). Genes: ABE41_011350 (A0A1B1Z526)
  (6S)-5-methyl-5,6,7,8-tetrahydrofolate + L-homocysteine = (6S)-5,6,7,8-tetrahydrofolate + L-methionine [RHEA:11172]

Sub-pathway: O-acetyl-L-homoserine from L-homoserine
Step 1 of 1: homoserine O-acetyltransferase (EC 2.3.1.31). Genes: metXA (ABE41_004580, A0A1B1Z1E0)
  L-homoserine + acetyl-CoA = O-acetyl-L-homoserine + CoA [RHEA:13701]

Pathway: L-methionine biosynthesis via de novo pathway (amino-acid biosynthesis) in Fictibacillus arsenicus.
